Pentose phosphate pathway in Leuconostoc carnosum JB16

Class: Carbohydrate degradation. Proteins placed by automatic annotation (unreviewed entries).

Sub-pathway: D-ribose 5-phosphate from D-ribulose 5-phosphate (non-oxidative stage)
Step 1 of 1: ribose-5-phosphate isomerase (EC 5.3.1.6). Genes: rpiA (C270_00475, K0D591), rpiA (C270_07720, K0DC42), rpiA (C270_05125, K0DD44)
  aldehydo-D-ribose 5-phosphate = D-ribulose 5-phosphate [RHEA:14657]

Sub-pathway: D-ribulose 5-phosphate from D-glucose 6-phosphate (oxidative stage)
Step 1 of 3: glucose-6-phosphate dehydrogenase (NADP(+)) (EC 1.1.1.49); glucose-6-phosphate dehydrogenase [NAD(P)(+)] (EC 1.1.1.363). Genes: zwf (C270_07405, K0DBZ9)
  D-glucose 6-phosphate + NADP(+) = 6-phospho-D-glucono-1,5-lactone + NADPH + H(+) [RHEA:15841]
Step 3 of 3: phosphogluconate dehydrogenase (NADP(+)-dependent, decarboxylating) (EC 1.1.1.44). Genes: C270_03815 (K0D6Z7)
  6-phospho-D-gluconate + NADP(+) = D-ribulose 5-phosphate + CO2 + NADPH [RHEA:10116]
